MapMan bin: Photosynthesis > calvin cycle > ribulose-1,5-bisphosphat carboxylase/oxygenase (RuBisCo) activity > RuBisCo assembly > CPN60 chaperonin heterodimer > subunit beta
Species: Brachypodium distachyon
Database: MapMan bin assignment (PLAZA 5.0)
Identifier: 1.2.1.2.1.2
Parent bin: Photosynthesis > calvin cycle > ribulose-1,5-bisphosphat carboxylase/oxygenase (RuBisCo) activity > RuBisCo assembly > CPN60 chaperonin heterodimer

Genes assigned to this bin (3):
- LOC100827537 (chaperonin 60 subunit beta 4, chloroplastic)
- LOC100837414 (ruBisCO large subunit-binding protein subunit beta, chloroplastic)
- LOC100842360 (ruBisCO large subunit-binding protein subunit beta, chloroplastic)
